EIL3 targets
Arabidopsis thaliana, PlantRegMap

Transcription factor gene: AT1G73730
Family: EIL
Product: ETHYLENE-INSENSITIVE3-like 3
Method: promoter scan with the factor's binding motif, no further support

Genes with the motif in their promoter (209):
A/N-InvB, ABF2, ACA2, ACO1, ADF7, AGL67, AGL71, ALDH10A9, ALDH3F1, AOAT2, ARLA1C, AT1G01540, AT1G03290, AT1G04300, AT1G05740, AT1G05894, AT1G05920, AT1G06880, AT1G09750, AT1G10880, AT1G12030, AT1G15320, AT1G15330, AT1G16100, AT1G16500,
AT1G20130, AT1G20520, AT1G20680, AT1G21580, AT1G28530, AT1G28540, AT1G29630, AT1G30070, AT1G32780, AT1G34030, AT1G36095, AT1G43722, AT1G43765, AT1G43770, AT1G47497, AT1G50110, AT1G51160, AT1G51310, AT1G52180, AT1G53635, AT1G55290, AT1G62420, AT1G65220, AT1G66310, AT1G67148,
AT1G67210, AT1G68185, AT1G68950, AT1G73660, AT1G74350, AT1G75280, AT1G75290, AT1G79090, AT1G79100, AT2G05500, AT2G05510, AT2G13295, AT2G13550, AT2G15010, AT2G15860, AT2G17280, AT2G18360, AT2G18370, AT2G18690, AT2G18780, AT2G20030, AT2G21200, AT2G25910, AT2G34140, AT2G35580,
AT2G36026, AT2G36140, AT2G44090, AT3G04250, AT3G04854, AT3G05000, AT3G05340, AT3G05540, AT3G07090, AT3G07470, AT3G07480, AT3G08520, AT3G14470, AT3G15970, AT3G16552, AT3G19470, AT3G23680, AT3G23685, AT3G24100, AT3G27480, AT3G28216, AT3G29130, AT3G29170, AT3G43630, AT3G45620,
AT3G46110, AT3G46370, AT3G46480, AT3G46750, AT3G49820, AT3G55490, AT3G56270, AT3G58420, AT3G60176, AT3G60770, AT3G60780, AT3G62260, AT4G03115, AT4G03120, AT4G03165, AT4G03170, AT4G03180, AT4G03230, AT4G04460, AT4G04750, AT4G19250, AT4G21926, AT4G23915, AT4G24480, AT4G27240,
AT4G27930, AT4G33870, AT4G37235, AT5G03020, AT5G05220, AT5G05430, AT5G09560, AT5G12340, AT5G13500, AT5G16486, AT5G17830, AT5G18350, AT5G19120, AT5G23212, AT5G23380, AT5G24190, AT5G28590, AT5G34780, AT5G35475, AT5G37220, AT5G37240, AT5G41770, AT5G43200, AT5G44580, AT5G48200,
AT5G48530, AT5G49250, AT5G50510, AT5G50620, AT5G50930, AT5G54750, AT5G57570, AT5G67410, AT5G67540, ATOBGM, bHLH093, CaS, CHR11, CLE21, CYP71B14, CYP77A4, DEG12, DEG16, DEG6, DHAR2, DOG1, DSS1(I), ECS1, ESL1, EVE1,
GA20OX5, GDI1, GONST2, GRP2, HWS, LAF1, LCB1, MEE45, MES4, MIR166g, MIR836, MIS12, MYB106, NYE1, OLEO3, P40, PGDH, PGL2, PLC2, PnsB3, POR C, PRXIIF, PTR5, PYR4, RAB7A,
RALFL18, RD21B, SBP1, SLAH2, TOC75-III, WAKL6, WRKY48, XTH5, ZW2
